NAD/NADH phosphorylation and dephosphorylation

Organism: Dianthus caryophyllus
Source: CarnationCyc enzyme list, placed on PMN pathways by enzyme name (computationally predicted pathway/genome database)

Reaction steps:
1. NAD+ + NADPH <=> NADH + NADP+ (EC 1.6.1.2, 1.6.1.1, 1.6.1.3; PYRNUTRANSHYDROGEN-RXN)
   no enzyme is linked to this step in the database
   follows step 3
2. NAD+ + ATP => H+ + NADP+ + ADP (EC 2.7.1, 2.7.1.23; NAD-KIN-RXN)
   enzyme: NAD kinase, encoded by DCA49814, DCA37120, DCA25865, DCA55021, DCA39593, DCA27420, DCA7720, DCA12814
   follows step 3
3. NADP+ + H2O => NAD+ + phosphate (EC 3.1.3.108; RXN-5822; location: periplasm (sensu Gram-negative Bacteria), cytosol)
   no enzyme is linked to this step in the database
   follows step 1
4. 4 H+ [out] + NAD+ [in] + a ubiquinol <=> 5 H+ [in] + NADH [in] + a ubiquinone (EC 7.1.1.2; NADH-DEHYDROG-A-RXN; location: inner membrane (sensu Gram-negative Bacteria))
   enzyme: NADH:ubiquinone oxidoreductase, encoded by DCA49753, DCA17965, DCA54696, DCA51354, DCA26695, DCA8160, DCA31743, DCA46826, DCA53321, DCA13615
   enzyme: NADH:ubiquinone oxidoreductase (H+-transporting), encoded by DCA25094, DCA17576, DCA37154, DCA25509, DCA37540, DCA60197, DCA3796, DCA44002, DCA3808, DCA51044, DCA36291, DCA44483, DCA44547, DCA19811, DCA30144, DCA20413, DCA39011, DCA62339, DCA62340, DCA6318, DCA6343, DCA10455, DCA30658, DCA55910, DCA7193, DCA30960, DCA3113, DCA52826, DCA27893, DCA46688, DCA8705, DCA8920, DCA9316, DCA9324, DCA22262, DCA57033, DCA12026, DCA32940, DCA41832, DCA4826, DCA42270, DCA42272, DCA58492, DCA58494, DCA23779, DCA42425, DCA34156, DCA34276, DCA49203, DCA34376, DCA34622, DCA59175
5. NADH + ATP => H+ + NADPH + ADP (EC 2.7.1, 2.7.1.86; NADH-KINASE-RXN)
   no enzyme is linked to this step in the database
   follows step 6
6. NADPH + H2O => NADH + phosphate (EC 3.1.3; RXN-7703)
   no enzyme is linked to this step in the database
   follows step 4

Genes (70): DCA49814, DCA37120, DCA25865, DCA55021, DCA39593, DCA27420, DCA7720, DCA12814, DCA49753, DCA25094, DCA17576, DCA37154, DCA17965, DCA25509, DCA37540, DCA60197, DCA3796, DCA44002, DCA3808, DCA51044, DCA54696, DCA36291, DCA51354, DCA44483, DCA44547, DCA19811, DCA26695, DCA30144, DCA20413, DCA39011, DCA62339, DCA62340, DCA6318, DCA6343, DCA10455, DCA30658, DCA55910, DCA7193, DCA30960, DCA3113, DCA8160, DCA52826, DCA27893, DCA31743, DCA46688, DCA8705, DCA46826, DCA8920, DCA53321, DCA9316, DCA9324, DCA22262, DCA57033, DCA12026, DCA32940, DCA41832, DCA13615, DCA4826, DCA42270, DCA42272, DCA58492, DCA58494, DCA23779, DCA42425, DCA34156, DCA34276, DCA49203, DCA34376, DCA34622, DCA59175

Identifier: PWY-5083
Pathway class: NAD Metabolism
Linked pathways: NAD+ -> NAD de novo biosynthesis I (from aspartate)
Evidence in the reference record: computational

Summary (from the reference record of this pathway):
General Background The pyridine nucleotides coenzymes NAD and NADP are omnipresent in all living organisms and are involved in a vast amount of reactions with an enormous variety of corresponding enzymes (>17% of all classified enzymes). The majority of these enzymes exhibit absolute stereospecificity, and use the coenzymes as acceptors for a hydride ion (H-) or an equivalent thereof originating from the reaction substrate. In most cases there is a specific interaction between the enzyme and the coenzyme, causing a change in the coenzyme stereochemistry. Based on this fact the pyridine nucleotide coenzymes are sometimes referred to as "cosubstrates" [PMID 3157549]. The dynamics and regulative aspects of both phosphorylation and desphosphorylation of NAD and NADH are not well understood. Whereas the importance of e.g. NAD(H) and NADP(H) is obvious through their close involvement in energy metabolism and reductive biosynthesis, their interconversion and the role of some of the participating enzymes requires further research. About This Pathway NAD kinases are found in all organisms indicating a crucial role for this enzyme. The enzymes have been discussed in the context of maintaining a physiological balance of reactive oxygen species (ROS) generated in mitochondria [PMID 15247403], where significant changes in the NADP+/NAD+ ratio arte observed upon oxidative stress [PMID 11337409]. On the other side a novel NADH kinase has been identified in Arabidopsis which is not associated with mitochondria and related metabolic processes. This NADH kinase has been discussed in connection with an increased metabolic flexibility of nicotinamide metabolism by uncoupling NADP+ synthesis from the redox status of the corresponding pool. However, further research is required to precisely describe its physiological role in the cell [PMID 15347288]. The interconversion of NAD+ to NAD(H) can be performed by two enzymes that are included in this pathway, the NAD(P) transhydrogenase (E.C. 1.6.1.1) where another pyridine nucleotide redox carrier is the acceptor of the hydride ion [PMID 10548498], and the NADH-ubiquinone oxidoreductase (E.C. 1.6.5.3), (also referred to as complex I), which couples oxidation of NAD(H) to the reduction of ubiquinone (and vice versa) [PMID 12837548]. The hydrolysis of NADP and NADPH in plants is carried out by corresponding phosphatases in dependence on the plant developmental stages and metabolic requirements. The NADP phosphatase activity correlates with the dormancy state of Avena sativa caryopses being involved in the maintenance of steady ratios of NADP and NADPH during seed imbibition, in spite of likewise increased NAD kinase activities [PMID 10944152]. While all of the processes and reactions mentioned so far are universal, the last two enzymes in this pathway have been described only in certain eukaryotic organisms. NADH kinase has been described only in green plants and several yeast species [PMID 15347288, 642063, 642066], and NADPH phosphatase was described only in Zea mays [PMID 16658848].
